Organism: Streptomyces griseorubiginosus. Proteins placed by automatic annotation (unreviewed entries).

Member: phosphatidylglycerol--prolipoprotein diacylglyceryl transferase (EC 2.5.1.145). Genes: lgt (AQJ54_11205, A0A124HYN8)
  L-cysteinyl-[prolipoprotein] + a 1,2-diacyl-sn-glycero-3-phospho-(1'-sn-glycerol) = an S-1,2-diacyl-sn-glyceryl-L-cysteinyl-[prolipoprotein] + sn-glycerol 1-phosphate + H(+) [RHEA:56712]

Pathway: lipoprotein biosynthesis (diacylglyceryl transfer) (protein modification) in Streptomyces griseorubiginosus.
